MapMan bin: RNA biosynthesis > transcriptional regulation > transcription factor (TIFY)
Species: Cenchrus purpureus
Database: MapMan bin assignment (PLAZA 5.0)
Identifier: 15.5.43
Parent bin: RNA biosynthesis > transcriptional regulation

Genes assigned to this bin (25):
GWHGAORA021008, GWHGAORA023220, GWHGAORA017878, GWHGAORA027830, GWHGAORA008183, GWHGAORA064816, GWHGAORA036415, GWHGAORA061488, GWHGAORA026459, GWHGAORA052551, GWHGAORA017886, GWHGAORA052555, GWHGAORA054766, GWHGAORA017887, GWHGAORA027852, GWHGAORA002157, GWHGAORA026458, GWHGAORA008020, GWHGAORA026461, GWHGAORA064001, GWHGAORA056275, GWHGAORA049544, GWHGAORA047741, GWHGAORA063416, GWHGAORA056269
